# Arginine biosynthesis - Stutzerimonas degradans
KEGG pathway sdeg00220
Organism: Stutzerimonas degradans (Prokaryotes > Bacteria > other Gammaproteobacteria > Stutzerimonas)
The steps and any description are KEGG's general ones. This genome's genes are matched to them by orthology.
Class: Metabolism > Amino acid metabolism

[Arginine biosynthesis, ornithine => arginine (module M00844, complete in this genome)]
1. Carbamoyl phosphate + L-Ornithine => L-Citrulline. Carbamoyl phosphate + L-Ornithine <=> Orthophosphate + L-Citrulline (R01398, EC 2.1.3.3). Catalysed by ornithine carbamoyltransferase: GOM96_02755, argF (GOM96_04490).
2. L-Citrulline + L-Aspartate => N-(L-Arginino)succinate. ATP + L-Citrulline + L-Aspartate <=> AMP + Diphosphate + N-(L-Arginino)succinate (R01954, EC 6.3.4.5). Catalysed by argininosuccinate synthase: GOM96_15350.
3. N-(L-Arginino)succinate => L-Arginine + Fumarate. N-(L-Arginino)succinate <=> Fumarate + L-Arginine (R01086, EC 4.3.2.1). Catalysed by argininosuccinate lyase: argH (GOM96_12535).

[Arginine biosynthesis, glutamate => acetylcitrulline => arginine (module M00845, partly present)]
1. L-Glutamate => N-Acetyl-L-glutamate. Acetyl-CoA + L-Glutamate <=> CoA + N-Acetyl-L-glutamate (R00259, EC 2.3.1.1). Catalysed by glutamate N-acetyltransferase / amino-acid N-acetyltransferase: argJ (GOM96_06455); amino-acid N-acetyltransferase: argA (GOM96_09175).
2. N-Acetyl-L-glutamate => N-Acetyl-L-glutamate 5-phosphate. ATP + N-Acetyl-L-glutamate <=> ADP + N-Acetyl-L-glutamate 5-phosphate (R02649, EC 2.7.2.8). Catalysed by acetylglutamate kinase: argB (GOM96_12325).
3. N-Acetyl-L-glutamate 5-phosphate => N-Acetyl-L-glutamate 5-semialdehyde. N-Acetyl-L-glutamate 5-semialdehyde + Orthophosphate + NADP+ <=> N-Acetyl-L-glutamate 5-phosphate + NADPH + H+ (R03443, EC 1.2.1.38). Catalysed by N-acetyl-gamma-glutamyl-phosphate reductase: GOM96_13015.
4. N-Acetyl-L-glutamate 5-semialdehyde => N-Acetylornithine. Reaction R02283. No gene is listed for this step.
5. N-Acetylornithine + Carbamoyl phosphate => N-Acetyl-L-citrulline. Reaction R07245. No gene is listed for this step.
6. N-Acetyl-L-citrulline => L-Citrulline. N-Acetyl-L-citrulline + H2O <=> Acetate + L-Citrulline (R09107, EC 3.5.1.16). Catalysed by acetylornithine deacetylase: argE (GOM96_09180).
7. L-Citrulline + L-Aspartate => N-(L-Arginino)succinate. Reaction R01954 (GOM96_15350), as in step 2 of module M00844.
8. N-(L-Arginino)succinate => L-Arginine + Fumarate. Reaction R01086 (argH), as in step 3 of module M00844.

[Ornithine biosynthesis, glutamate => ornithine (module M00028, partly present)]
1. L-Glutamate => N-Acetyl-L-glutamate. Reaction R00259 (argJ, argA), as in step 1 of module M00845.
2. N-Acetyl-L-glutamate => N-Acetyl-L-glutamate 5-phosphate. Reaction R02649 (argB), as in step 2 of module M00845.
3. N-Acetyl-L-glutamate 5-phosphate => N-Acetyl-L-glutamate 5-semialdehyde. Reaction R03443 (GOM96_13015), as in step 3 of module M00845.
4. N-Acetyl-L-glutamate 5-semialdehyde => N-Acetylornithine. Reaction R02283. No gene is listed for this step.
5. N-Acetylornithine => L-Ornithine. N-Acetylornithine + H2O <=> Acetate + L-Ornithine (R00669, EC 3.5.1.16). Catalysed by acetylornithine deacetylase: argE. Alternatively: N-Acetylornithine + L-Glutamate <=> L-Ornithine + N-Acetyl-L-glutamate (R02282, EC 2.3.1.35). Catalysed by glutamate N-acetyltransferase / amino-acid N-acetyltransferase: argJ.

[Ornithine-ammonia cycle (module M00978, partly present)]
1. Ammonia => L-Glutamine. ATP + L-Glutamate + Ammonia <=> ADP + Orthophosphate + L-Glutamine (R00253, EC 6.3.1.2). Catalysed by glutamine synthetase: GOM96_09795, GOM96_09805, glnA (GOM96_08910).
2. L-Glutamine => Carbamoyl phosphate. 2 ATP + L-Glutamine + HCO3- + H2O <=> 2 ADP + Orthophosphate + L-Glutamate + Carbamoyl phosphate (R00575, EC 6.3.5.5). Catalysed by carbamoyl-phosphate synthase large subunit: carB (GOM96_07100); carbamoyl-phosphate synthase small subunit: carA (GOM96_07105).
3. Carbamoyl phosphate => L-Citrulline. Reaction R01398 (GOM96_02755, argF), as in step 1 of module M00844.
4. L-Citrulline => N-(L-Arginino)succinate. Reaction R01954 (GOM96_15350), as in step 2 of module M00844.
5. N-(L-Arginino)succinate => L-Arginine. Reaction R01086 (argH), as in step 3 of module M00844.
6. L-Arginine => CO2 + Ammonia. Reaction R13308. No gene is listed for this step.

[Further reactions]
- L-Glutamate <=> Ammonia. L-Glutamate + NAD+ + H2O <=> 2-Oxoglutarate + Ammonia + NADH + H+ (R00243, EC 1.4.1.2). Catalysed by glutamate dehydrogenase: GOM96_03225.
- L-Glutamate <=> Ammonia. L-Glutamate + NADP+ + H2O <=> 2-Oxoglutarate + Ammonia + NADPH + H+ (R00248, EC 1.4.1.4). Catalysed by glutamate dehydrogenase (NADP+): GOM96_13745.
- L-Arginine <=> L-Citrulline. L-Arginine + H2O <=> L-Citrulline + Ammonia (R00552, EC 3.5.3.6). Catalysed by arginine deiminase: arcA (GOM96_02750).
- L-Glutamine => Ammonia. L-Glutamine + H2O <=> L-Glutamate + Ammonia (R00256, EC 6.3.5.5). Catalysed by carbamoyl-phosphate synthase large subunit: carB; carbamoyl-phosphate synthase small subunit: carA.
- 2-Oxoglutarate => L-Glutamate. L-Alanine + 2-Oxoglutarate <=> Pyruvate + L-Glutamate (R00258, EC 2.6.1.2). Catalysed by alanine-synthesizing transaminase: GOM96_04670.
- 2-Oxoglutarate => L-Glutamate. L-Aspartate + 2-Oxoglutarate <=> Oxaloacetate + L-Glutamate (R00355, EC 2.6.1.1). Catalysed by aspartate aminotransferase: GOM96_14190.

[Compounds on the reference map, across all species]
CO2; Ammonia; L-Glutamate; 2-Oxoglutarate; L-Aspartate; L-Arginine; L-Glutamine; L-Ornithine; Urea; Fumarate; Carbamoyl phosphate; L-Citrulline; N-Acetylornithine; N-Acetyl-L-glutamate; Urea-1-carboxylate; N-Acetyl-L-glutamate 5-semialdehyde; N-(L-Arginino)succinate; N-Acetyl-L-glutamate 5-phosphate; N-Acetyl-L-citrulline; LysW-L-glutamate; LysW-L-glutamyl 5-phosphate; LysW-L-glutamate 5-semialdehyde; LysW-L-ornithine

[Modules complete in this genome]
- Arginine biosynthesis, ornithine => arginine (M00844)

[Related pathways]
- Citrate cycle (TCA cycle); Pyrimidine metabolism; Alanine, aspartate and glutamate metabolism; Arginine and proline metabolism; D-Amino acid metabolism; Nitrogen metabolism
